Organism: Rattus norvegicus (translated from human by orthology)
Evidence: text mining, prediction, high-throughput screens or automatic expansion of pathway diagrams; not curated as such by hand

Text-mined or predicted regulation:
Transcription factors without a cited paper, each regulates transcription of [this gene product]: A0A8I5ZMQ8, Esr1, Foxa1, Hnf4a [PAZAR, DoRothEA confidence D]

Target: Nat8
Identifier: Q9QXT3
Protein name: N-acetyltransferase 8